XMP biosynthesis via salvage pathway in Hydrogenovibrio thermophilus

Class: Purine metabolism. Proteins placed by automatic annotation (unreviewed entries).

Sub-pathway: XMP from xanthine
Step 1 of 1: xanthine phosphoribosyltransferase (EC 2.4.2.22); hypoxanthine phosphoribosyltransferase (EC 2.4.2.8). Genes: gpt (EPV75_09815, A0A410H4S7)
  XMP + diphosphate = xanthine + 5-phospho-alpha-D-ribose 1-diphosphate [RHEA:10800]
  GMP + diphosphate = guanine + 5-phospho-alpha-D-ribose 1-diphosphate [RHEA:25424]
  IMP + diphosphate = hypoxanthine + 5-phospho-alpha-D-ribose 1-diphosphate [RHEA:17973]
